Organism: Rattus norvegicus (translated from human by orthology)
Evidence: text mining, prediction, high-throughput screens or automatic expansion of pathway diagrams; not curated as such by hand

Text-mined or predicted regulation:
1. Transcription factors without a cited paper, each regulates transcription of [this gene product]: A0A8I5ZMQ8 [HOCOMOCO, JASPAR, PAZAR, DoRothEA confidence C]; Egr1, Ets1, Foxa1, Hnf4a, Tfap2c [PAZAR, DoRothEA confidence D]

Target: Ggact
Identifier: Q4KM86
Protein name: Gamma-glutamylaminecyclotransferase